FMN biosynthesis in candidate division MSBL1 archaeon SCGC-AAA259M10

Class: Cofactor biosynthesis. Proteins placed by automatic annotation (unreviewed entries).

Sub-pathway: FMN from riboflavin (CTP route)
Step 1 of 1: CTP-dependent riboflavin kinase (EC 2.7.1.161). Genes: ribK (AKJ40_01120, A0A133V2C9)
  riboflavin + CTP = CDP + FMN + H(+) [RHEA:25021]
